One subsystem of AGORA2 Lagierella massiliensis CSUR P2012, a genome-scale metabolic model of Lagierella massiliensis CSUR P2012, version 2.01: 48 reactions and 20 genes.
Reactions are grouped by the subsystem they have in other AGORA2 strains.

reaction | equation | compartment | EC | gene rule | PMID
Adenylate Kinase | AMP + ATP <-> 2 ADP | cytoplasm | 2.7.4.3 | BN2746_RS04135 | -
adenylate kinase (Inorganic triphosphate) | AMP + triphosphate(5-) <-> ADP + Diphosphate | cytoplasm | 2.7.4.3 | BN2746_RS04135 | -
ADPribose Diphosphatase | ADPribose + H2O -> AMP + 2 H+ + alpha-D-Ribose 5-phosphate | cytoplasm | 3.6.1.13 | BN2746_RS08010 | -
AMP nucleosidase | AMP + H2O -> Adenine + alpha-D-Ribose 5-phosphate | cytoplasm | 3.2.2.4 | - | -
adenine deaminase | Adenine + H2O + H+ -> Hypoxanthine + Ammonium | cytoplasm | 3.5.4.2 | BN2746_RS02190 | -
Purine-Nucleoside Phosphorylase (Adenosine) | Adenosine + phosphate <-> Adenine + alpha-D-Ribose 1-phosphate | cytoplasm | 2.4.2.1 | BN2746_RS02645 | -
Purine-Nucleoside Phosphorylase (Xanthosine) | phosphate + xanthosine <-> alpha-D-Ribose 1-phosphate + Xanthine | cytoplasm | 2.4.2.-, 2.4.2.1 | BN2746_RS02645 | -
3, 5-Bisphosphate Nucleotidase | H2O + adenosine 3,5-bismonophosphate(4-) -> AMP + phosphate | cytoplasm | 3.1.3.7, 3.1.3.97 | - | -
Cytidine hydrolase | Cytidine + H2O -> cytosine + D-ribose | cytoplasm | 3.2.2.8 | BN2746_RS03625 | -
ATPcytidine 5-Phosphotransferase | ATP + Cytidine -> ADP + CMP + H+ | cytoplasm | 2.7.1.213, 2.7.1.48 | BN2746_RS06955 | -
cytidine kinase (GTP) | Cytidine + GTP -> CMP + GDP + H+ | cytoplasm | 2.7.1.213, 2.7.1.48 | BN2746_RS06955 | -
ITPcytidine 5-phosphotransferase | Cytidine + ITP(3-) -> CMP + H+ + IDP(3-) | cytoplasm | 2.7.4.14 | BN2746_RS06955 | -
UTPcytidine 5-phosphotransferase | Cytidine + UTP -> CMP + H+ + UDP | cytoplasm | 2.7.1.48 | BN2746_RS06955 | -
Cytidylate Kinase (CMP) | ATP + CMP <-> ADP + CDP | cytoplasm | 2.7.4.14, 2.7.4.25 | BN2746_RS07970 | -
Ribonucleoside-Diphosphate Reductase (CDP) | CDP + Reduced thioredoxin -> dCDP + H2O + Oxidized thioredoxin | cytoplasm | 1.17.4.1 | BN2746_RS04870 or BN2746_RS04865 | -
Cytidylate Kinase (dCMP) | ATP + dCMP <-> ADP + dCDP | cytoplasm | 2.7.4.13, 2.7.4.14, 2.7.4.25 | BN2746_RS07970 | -
Deoxyguanylate Kinase (dGMP:ATP) | ATP + dGMP <-> ADP + dGDP | cytoplasm | 2.7.4.12, 2.7.4.13, 2.7.4.8 | BN2746_RS07110 | -
Deoxyuridine Phosphorylase | Deoxyuridine + phosphate <-> 2-Deoxy-D-ribose 1-phosphate + uracil | cytoplasm | 2.4.2.1, 2.4.2.2, 2.4.2.3, 2.4.2.4 | BN2746_RS02645 | -
Inosine hydrolase | H2O + Inosine -> Hypoxanthine + D-ribose | cytoplasm | 3.2.2.8 | BN2746_RS03625 | -
5-Nucleotidase (dAMP) | dAMP(2-) + H2O -> 2-deoxyadenosine + phosphate | cytoplasm | 3.1.3.5, 3.1.3.89 | BN2746_RS02485 | -
5-Nucleotidase (dGMP) | dGMP + H2O -> Deoxyguanosine + phosphate | cytoplasm | 3.1.3.5, 3.1.3.89 | BN2746_RS02485 | -
nucleoside-triphosphatase (GTP) | GTP + H2O -> GDP + H+ + phosphate | cytoplasm | 3.6.1.15, 3.6.1.5, 3.6.5.1 | BN2746_RS07165 | -
Nucleoside Triphosphate Pyrophosphorylase (dITP) | dITP(4-) + H2O -> 2-deoxyinosine 5-phosphate(2-) + H+ + Diphosphate | cytoplasm | 3.6.1.-, 3.6.1.66 | BN2746_RS07255 | -
Nucleoside Triphosphate Pyrophosphorylase (XTP) | H2O + XTP -> H+ + Diphosphate + Xanthosine 5-phosphate | cytoplasm | 3.6.1.19 | BN2746_RS07255 | -
GMP Synthase | ATP + L-glutamine + H2O + Xanthosine 5-phosphate -> AMP + L-glutamate + GMP + 2 H+ + Diphosphate | cytoplasm | 6.3.5.2 | BN2746_RS05515 or BN2746_RS05515 | -
Guanylate Kinase (GMP:ATP) | ATP + GMP <-> ADP + GDP | cytoplasm | 2.7.4.8 | BN2746_RS07110 | -
guanylate kinase (GMPdATP) | dATP + GMP <-> dADP + GDP | cytoplasm | 2.7.4.8 | BN2746_RS07110 | -
ATP:AMP Phosphotransferase Ec:2.7.4.11 | ATP + dAMP(2-) <-> ADP + dADP | cytoplasm | 2.7.4.11 | BN2746_RS04135 | -
5-Nucleotidase (GMP) | GMP + H2O -> Guanosine + phosphate | cytoplasm | 3.1.3.5 | BN2746_RS02485 | -
Guanosine ribohydrolase | Guanosine + H2O -> Guanine + D-ribose | cytoplasm | 3.2.2.1 | BN2746_RS03625 | -
5-Nucleotidase (XMP) | H2O + Xanthosine 5-phosphate -> phosphate + xanthosine | cytoplasm | 3.1.3.5 | BN2746_RS02485 | -
Xanthosine hydrolase | H2O + xanthosine -> D-ribose + Xanthine | cytoplasm | 3.2.2.8 | BN2746_RS03625 | -
Nucleoside Triphosphate Pyrophosphorylase (ITP) | H2O + ITP(3-) -> H+ + IMP + Diphosphate | cytoplasm | 3.6.1.-, 3.6.1.8, 3.6.1.9 | BN2746_RS07255 | -
IMP Dehydrogenase | H2O + IMP + NAD+ -> H+ + NADH + Xanthosine 5-phosphate | cytoplasm | 1.1.1.205 | BN2746_RS01505 | -
guanosine-3,5-bis(diphosphate) 3-diphosphatase | H2O + Guanosine 3,5-bis(diphosphate) -> GDP + Diphosphate | cytoplasm | 3.1.7.2 | BN2746_RS08360 | -
Ribonucleoside-Diphosphate Reductase (ADP) | ADP + Reduced thioredoxin -> dADP + H2O + Oxidized thioredoxin | cytoplasm | 1.17.4.1 | BN2746_RS04870 or BN2746_RS04865 | -
Ribonucleoside-Diphosphate Reductase (GDP) | GDP + Reduced thioredoxin -> dGDP + H2O + Oxidized thioredoxin | cytoplasm | 1.17.4.1 | BN2746_RS04870 or BN2746_RS04865 | -
Ribonucleoside-Diphosphate Reductase (UDP) | Reduced thioredoxin + UDP -> dUDP + H2O + Oxidized thioredoxin | cytoplasm | 1.17.4.1 | BN2746_RS04870 or BN2746_RS04865 | -
ATP:dUMP Phosphotransferase | ATP + dUMP <-> ADP + dUDP | cytoplasm | 3.2.1.18 | BN2746_RS06470 | -
ribonucleoside-triphosphate reductase (ATP) | ATP + Reduced thioredoxin -> dATP + H2O + Oxidized thioredoxin | cytoplasm | 1.17.4.2 | BN2746_RS06540 | -
ribonucleoside-triphosphate reductase (GTP) | GTP + Reduced thioredoxin -> dGTP + H2O + Oxidized thioredoxin | cytoplasm | 1.17.4.2 | BN2746_RS06540 | -
ribonucleoside-triphosphate reductase (CTP) | CTP + Reduced thioredoxin -> dCTP + H2O + Oxidized thioredoxin | cytoplasm | 1.17.4.2 | BN2746_RS06540 | -
ribonucleoside-triphosphate reductase (UTP) | Reduced thioredoxin + UTP -> dUTP + H2O + Oxidized thioredoxin | cytoplasm | 1.17.4.2 | BN2746_RS06540 | -
Thymidylate Synthase | dUMP + 5,10-Methylenetetrahydrofolate -> 7,8-Dihydrofolate + dTMP | cytoplasm | 2.1.1.45 | BN2746_RS01580 | -
DTMP Kinase | ATP + dTMP -> ADP + dTDP | cytoplasm | 2.7.4.12, 2.7.4.13, 2.7.4.9 | BN2746_RS06470 | -
Nucleoside-Diphosphate Kinase (ATP:dTDP) | ATP + dTDP <-> ADP + dTTP | cytoplasm | 2.7.4.6 | - | -
UMP Kinase | ATP + UMP <-> ADP + UDP | cytoplasm | 2.7.4.14, 2.7.4.22, 2.7.4.4 | BN2746_RS07360 | -
Uridine hydrolase | H2O + Uridine -> D-ribose + uracil | cytoplasm | 3.2.2.3 | BN2746_RS03625 | -

Genes: BN2746_RS02190, BN2746_RS04135, BN2746_RS08010, BN2746_RS03625, BN2746_RS06955, BN2746_RS07970, BN2746_RS07110, BN2746_RS06470, BN2746_RS02645, BN2746_RS05515, BN2746_RS01505, BN2746_RS02485, BN2746_RS07165, BN2746_RS07255, BN2746_RS08360, BN2746_RS04870, BN2746_RS04865, BN2746_RS06540, BN2746_RS01580, BN2746_RS07360

Subsystem: Nucleotide interconversion